Methionine and cysteine metabolism in Paeniclostridium sordellii W2946
Subsystem of AGORA2 Paeniclostridium sordellii W2946, a genome-scale metabolic model of Paeniclostridium sordellii W2946, version 2.01. It holds 12 reactions and 14 genes.
Reactions are grouped by the subsystem they have in other AGORA2 strains.

1. Adenosylhomocysteinase, EC 3.3.1.1
   S-Adenosyl-L-homocysteine + H2O ⇌ Adenosine + L-homocysteine  (cytoplasm)
   Genes: Paeniclostridium_sordellii_W2946__.RAST.CDS.1981

2. 5-MethyltetrahydrofolateL-homocysteine S-methyltransferase, EC 2.1.1.13
   5-Methyltetrahydrofolate + L-homocysteine ⇌ H+ + L-methionine + 5,6,7,8-Tetrahydrofolate  (cytoplasm)
   Genes: Paeniclostridium_sordellii_W2946__.RAST.CDS.1004

3. Methionine Adenosyltransferase, EC 2.5.1.6
   ATP + H2O + L-methionine → S-Adenosyl-L-methionine + phosphate + Diphosphate  (cytoplasm)
   Genes: Paeniclostridium_sordellii_W2946__.RAST.CDS.1905 or Paeniclostridium_sordellii_W2946__.RAST.CDS.3151

4. methionine g lyase, EC 4.4.1.11
   H2O + L-methionine → 2-Oxobutanoate + Methanethiol + Ammonium  (cytoplasm)

5. L-methionine-S-oxide reductase, reversible, EC 1.8.4.13, 1.8.4.14
   L-Methionine Sulfoxide + Reduced thioredoxin ⇌ H2O + L-methionine + Oxidized thioredoxin  (cytoplasm)
   Genes: Paeniclostridium_sordellii_W2946__.RAST.CDS.3234

6. cysteine synthase (Thiosulfate), EC 2.5.1.47
   O-Acetyl-L-serine + Reduced thioredoxin + thiosulfate(2-) ⇌ Acetate + L-cysteine + H+ + Sulfite + Oxidized thioredoxin  (cytoplasm)
   Genes: Paeniclostridium_sordellii_W2946__.RAST.CDS.1204

7. Cysteine Desulfhydrase, EC 4.4.1.1
   L-cysteine + H2O → Hydrogen sulfide + Ammonium + Pyruvate  (cytoplasm)
   Genes: Paeniclostridium_sordellii_W2946__.RAST.CDS.592

8. cysteine synthase, EC 2.5.1.47
   O-Acetyl-L-serine + Hydrogen sulfide → Acetate + L-cysteine + H+  (cytoplasm)
   Genes: Paeniclostridium_sordellii_W2946__.RAST.CDS.1204

9. S-adenosylhomocysteine nucleosidase reversible, EC 3.2.2.9
   S-Adenosyl-L-homocysteine + H2O ⇌ Adenine + S-Ribosyl-L-homocysteine  (cytoplasm)
   Genes: (Paeniclostridium_sordellii_W2946__.RAST.CDS.1854 or Paeniclostridium_sordellii_W2946__.RAST.CDS.2475 or Paeniclostridium_sordellii_W2946__.RAST.CDS.1597 or Paeniclostridium_sordellii_W2946__.RAST.CDS.1700) and (Paeniclostridium_sordellii_W2946__.RAST.CDS.1700 or Paeniclostridium_sordellii_W2946__.RAST.CDS.1854 or Paeniclostridium_sordellii_W2946__.RAST.CDS.2475 or Paeniclostridium_sordellii_W2946__.RAST.CDS.1597)

10. cystathionine b-lyase, EC 4.4.1.8
   L-cystathionine + H2O → L-homocysteine + Ammonium + Pyruvate  (cytoplasm)
   Genes: Paeniclostridium_sordellii_W2946__.RAST.CDS.592

11. Serine acetyltransferase (EC 2.3.1.30)
   Acetyl-CoA + L-serine → O-Acetyl-L-serine + CoA  (cytoplasm)
   Genes: Paeniclostridium_sordellii_W2946__.RAST.CDS.1203

12. L-Serine Ammonia-Lyase Ec:4.3.1.17
   L-serine → Ammonium + Pyruvate  (cytoplasm)
   Genes: Paeniclostridium_sordellii_W2946__.RAST.CDS.2166 and Paeniclostridium_sordellii_W2946__.RAST.CDS.2165